Carbohydrate-active enzymes of one genome, by CAZy family (locus or protein name [GenBank protein]).
Glycoside Hydrolases (GH) in 97 proteins; GlycosylTransferases (GT) in 71 proteins; Polysaccharide Lyases (PL) in 2 proteins; Carbohydrate Esterases (CE) in 8 proteins; Carbohydrate-Binding Modules (CBM) in 11 proteins

GH1
  GWR56_17225 [QHS57195.1]
GH2
  GWR56_18800 [QHS57494.1]
GH3
  GWR56_15595 [QHS56899.1]
  GWR56_11685 [QHS56166.1]
  GWR56_19165 (BglX) [QHS57562.1]
  GWR56_03850 [QHS54720.1]
  GWR56_04270 [QHS54798.1]
  GWR56_12060 (BglX) [QHS57943.1]
GH5
  GWR56_00600 [QHS54120.1]
  GWR56_04545 [QHS54851.1]
  GWR56_00780 [QHS54152.1]
  GWR56_11985 [QHS56219.1]
GH13
  GWR56_15280 [QHS57970.1]
  GWR56_15265 [QHS56837.1]
  GWR56_12235 [QHS56267.1]
  GWR56_15400 (TreZ) [QHS56862.1]
GH13+GH77
  GWR56_15395 (TreY) [QHS56861.1]
GH15
  GWR56_15415 [QHS56865.1]
GH16
  GWR56_11710 [QHS56170.1]
GH18+CE4+GT2
  GWR56_08445 [QHS55568.1]
GH19
  GWR56_19760 [QHS57670.1]
GH20
  GWR56_02400 [QHS54447.1]
  GWR56_07450 [QHS55382.1]
  GWR56_16170 [QHS57002.1]
  GWR56_05480 [QHS55014.1]
GH23
  GWR56_08595 [QHS57903.1]
GH23+CBM50
  GWR56_03025 [QHS54567.1]
GH25
  GWR56_12300 [QHS56278.1]
GH26
  GWR56_08145 [QHS55511.1]
  GWR56_00605 [QHS57813.1]
GH27
  GWR56_09075 [QHS55683.1]
GH29
  GWR56_09220 [QHS55709.1]
  GWR56_15600 [QHS56900.1]
  GWR56_12335 [QHS56285.1]
GH30
  GWR56_09865 [QHS55822.1]
GH31
  GWR56_12240 [QHS57944.1]
  GWR56_09775 [QHS55806.1]
GH32
  GWR56_01070 [QHS54208.1]
GH35
  GWR56_09645 [QHS55783.1]
GH36
  GWR56_09740 [QHS57918.1]
  GWR56_15540 [QHS56888.1]
  GWR56_16000 [QHS56971.1]
GH38
  GWR56_18880 [QHS57509.1]
GH43
  GWR56_16280 [QHS57021.1]
  GWR56_04565 [QHS54855.1]
  GWR56_13415 [QHS56486.1]
  GWR56_09900 [QHS55828.1]
  GWR56_18890 (fragment) [QHS57511.1]
GH51
  GWR56_08140 [QHS55510.1]
  GWR56_08060 [QHS55495.1]
GH65
  GWR56_15275 [QHS56839.1]
  GWR56_20230 [QHS57759.1]
GH73
  GWR56_04665 [QHS54874.1]
GH73+CBM50
  GWR56_04670 [QHS54875.1]
GH76
  GWR56_15705 [QHS56920.1]
  GWR56_12875 [QHS56387.1]
GH78
  GWR56_18925 [QHS57518.1]
GH88
  GWR56_00715 [QHS54142.1]
  GWR56_19220 [QHS57572.1]
GH92
  GWR56_15005 [QHS56791.1]
  GWR56_01755 [QHS54328.1]
  GWR56_12870 [QHS56386.1]
  GWR56_18875 [QHS57508.1]
  GWR56_18815 [QHS57496.1]
  GWR56_01745 [QHS54326.1]
  GWR56_01695 [QHS54316.1]
  GWR56_06005 [QHS55113.1]
  GWR56_17360 [QHS57220.1]
GH95
  GWR56_15995 [QHS56970.1]
GH97
  GWR56_15645 [QHS56909.1]
  GWR56_14280 [QHS56651.1]
  GWR56_15325 [QHS56847.1]
GH106
  GWR56_18900 [QHS57513.1]
GH109
  GWR56_09795 [QHS55810.1]
GH125
  GWR56_15710 [QHS56921.1]
GH127
  GWR56_09070 [QHS55682.1]
GH130
  GWR56_17890 [QHS57320.1]
  GWR56_08130 [QHS55508.1]
  GWR56_12465 [QHS56311.1]
  GWR56_00065 [QHS54018.1]
GH140
  GWR56_15660 (fragment) [QHS56912.1]
GH144
  GWR56_03770 [QHS57845.1]
  GWR56_03775 [QHS54705.1]
GH146
  GWR56_03765 [QHS54704.1]
GH163
  GWR56_01405 [QHS54271.1]
GH164
  GWR56_04240 [QHS54793.1]
GH171
  GWR56_11605 [QHS56150.1]
GH172
  GWR56_14285 [QHS56652.1]
GHnc
  GWR56_13410 [QHS56485.1]
  GWR56_17845 [QHS57311.1]
GT1
  GWR56_02645 [QHS54494.1]
GT2
  GWR56_17725 [QHS57288.1]
  GWR56_15615 [QHS56903.1]
  GWR56_18240 [QHS57385.1]
  GWR56_17435 [QHS57998.1]
  GWR56_16235 [QHS57013.1]
  GWR56_12645 [QHS56344.1]
  GWR56_12610 [QHS56337.1]
  GWR56_18940 [QHS58008.1]
  GWR56_01110 [QHS54216.1]
  GWR56_15035 [QHS56796.1]
  GWR56_03320 [QHS54625.1]
  GWR56_12595 [QHS56334.1]
  GWR56_02585 [QHS54482.1]
  GWR56_02365 [QHS54441.1]
  GWR56_12550 [QHS56327.1]
  GWR56_04735 [QHS54888.1]
  GWR56_12615 [QHS56338.1]
  GWR56_03885 [QHS54726.1]
  GWR56_16240 [QHS57014.1]
  GWR56_16440 [QHS57990.1]
  GWR56_12635 [QHS56342.1]
  GWR56_16045 [QHS56979.1]
GT4
  GWR56_12640 [QHS56343.1]
  GWR56_02580 [QHS54481.1]
  GWR56_12570 [QHS56330.1]
  GWR56_14145 [QHS57957.1]
  GWR56_12630 [QHS56341.1]
  GWR56_01395 [QHS54269.1]
  GWR56_18960 [QHS57523.1]
  GWR56_03880 [QHS54725.1]
  GWR56_12585 [QHS56332.1]
  GWR56_08575 (BshA) [QHS55593.1]
  GWR56_00055 [QHS54016.1]
  GWR56_03890 [QHS54727.1]
  GWR56_04030 [QHS54752.1]
  GWR56_07540 [QHS55399.1]
  GWR56_00060 [QHS54017.1]
  GWR56_12685 [QHS56352.1]
  GWR56_01400 [QHS54270.1]
  GWR56_12555 [QHS56328.1]
  GWR56_18965 [QHS57524.1]
  GWR56_01370 [QHS54264.1]
GT5
  GWR56_03990 (fragment) [QHS54745.1]
  GWR56_06190 [QHS55146.1]
GT8
  GWR56_12190 [QHS56258.1]
GT9
  GWR56_18945 [QHS58009.1]
  GWR56_19895 [QHS57696.1]
  GWR56_18950 [QHS57521.1]
GT19
  GWR56_01665 (LpxB) [QHS54310.1]
GT20
  GWR56_10860 [QHS56009.1]
GT28
  GWR56_01010 (MurG) [QHS54196.1]
GT30
  GWR56_02345 [QHS54437.1]
GT35
  GWR56_07090 (GlgP) [QHS55316.1]
GT51
  GWR56_05135 [QHS57865.1]
  GWR56_18045 [QHS57347.1]
  GWR56_00840 (MtgA) [QHS54164.1]
  GWR56_09485 [QHS55753.1]
  GWR56_16435 (PbpC) [QHS57046.1]
GT119
  GWR56_00100 [QHS54025.1]
  GWR56_01015 [QHS54197.1]
  GWR56_19040 [QHS57538.1]
GTnc
  GWR56_03900 [QHS54729.1]
  GWR56_19935 [QHS58022.1]
  GWR56_12575 [QHS57947.1]
  GWR56_12620 [QHS56339.1]
  GWR56_15610 [QHS56902.1]
  GWR56_12660 [QHS56347.1]
  GWR56_12580 [QHS56331.1]
  GWR56_03875 [QHS54724.1]
PL6
  GWR56_00670 (fragment) [QHS54133.1]
PL12
  GWR56_01375 [QHS54265.1]
CE2
  GWR56_16720 [QHS57098.1]
  GWR56_05630 [QHS55042.1]
CE4
  GWR56_07945 [QHS55473.1]
CE9
  GWR56_03270 (NagA) [QHS54615.1]
CE11
  GWR56_04160 [QHS54777.1]
CE14
  GWR56_11560 (Bshb1) [QHS56142.1]
CE20
  GWR56_05030 [QHS54936.1]
CBM48
  GWR56_04575 [QHS54857.1]
CBM48+GH13
  GWR56_15290 [QHS56841.1]
  GWR56_12245 (GlgB) [QHS56268.1]
  GWR56_15405 (GlgX) [QHS56863.1]
CBM50
  GWR56_18655 [QHS57466.1]
CBM67+GH78
  GWR56_11025 [QHS56041.1]
CBM108
  GWR56_19305 [QHS57588.1]
CBMnc+GH78
  GWR56_18795 [QHS57493.1]
  GWR56_04280 [QHS54800.1]

The entry described above is Mucilaginibacter sp. 14171R-50.